A KEGG organism pathway
Organism: Saxibacter everestensis (Prokaryotes > Bacteria > Actinomycetota > Saxibacter)
The steps and any description are KEGG's general ones. This genome's genes are matched to them by orthology.

## Reactions
* L-Selenocysteine => L-Alanine + Hydrogen selenide. L-Selenocysteine + Reduced acceptor <=> Hydrogen selenide + L-Alanine + Acceptor (R03599, EC 4.4.1.16). Catalysed by cysteine desulfurase / selenocysteine lyase: LWF01_08185.
* L-Selenocysteine => L-Selenocystathionine. O-Phosphorylhomoserine + L-Selenocysteine <=> L-Selenocystathionine + Orthophosphate (R04944, EC 2.5.1.48). Catalysed by cystathionine gamma-synthase: LWF01_01270, LWF01_04555.
* Selenohomocysteine => L-Selenomethionine. Selenohomocysteine + 5-Methyltetrahydropteroyltri-L-glutamate <=> L-Selenomethionine + Tetrahydropteroyltri-L-glutamate (R09365, EC 2.1.1.14). Catalysed by 5-methyltetrahydropteroyltriglutamate--homocysteine methyltransferase: metE (LWF01_07940).
* L-Selenomethionine => Selenomethionyl-tRNA(Met). ATP + L-Selenomethionine + tRNA(Met) <=> AMP + Diphosphate + Selenomethionyl-tRNA(Met) (R04773, EC 6.1.1.10). Catalysed by methionyl-tRNA synthetase: metG (LWF01_03505).
* L-Selenocysteine => L-Selenocystathionine. O-Succinyl-L-homoserine + L-Selenocysteine <=> L-Selenocystathionine + Succinate (R04946, EC 2.5.1.48). Catalysed by cystathionine gamma-synthase: LWF01_01270, LWF01_04555.
* Selenite => Hydrogen selenide. Hydrogen selenide + 3 NADP+ + 3 H2O <=> Selenite + 3 NADPH + 5 H+ (R03596, EC 1.8.1.9). Catalysed by thioredoxin reductase (NADPH): trxB (LWF01_17165).
* Methylselenic acid => Methaneselenol. 2 NADPH + 2 H+ + Methylselenic acid <=> 2 NADP+ + 2 H2O + Methaneselenol (R09372, EC 1.8.1.9). Catalysed by thioredoxin reductase (NADPH): trxB.

This pathway is Selenocompound metabolism - Saxibacter everestensis.
KEGG pathway sevr00450
Class: Metabolism > Metabolism of other amino acids
